A KEGG organism pathway
Organism: Streptomyces griseofuscus (Prokaryotes > Bacteria > Actinomycetota > Streptomyces)
Genes are placed on KEGG's reference pathway by orthology. The organism may not use every step.

Reactions:
* Anthraniloyl-CoA => 2-Methylquinolin-4-ol. Anthraniloyl-CoA + 2 Malonyl-CoA <=> 2-Methylquinolin-4-ol + 3 CO2 + 3 CoA (R12049, EC 2.3.1.-). Catalysed by acyl carrier protein: acpP (HEP81_01089), HEP81_02089, HEP81_02295, HEP81_05358, HEP81_06476.
* 3-Phosphonopyruvate => Phosphonoacetaldehyde. 3-Phosphonopyruvate <=> Phosphonoacetaldehyde + CO2 (R04053, EC 4.1.1.82). Catalysed by phosphonopyruvate decarboxylase: HEP81_01275.
* 1-Deoxypentalenate => Pentalenate. 1-Deoxypentalenate + Reduced ferredoxin + Oxygen <=> Pentalenate + Oxidized ferredoxin + H2O (R10158, EC 1.14.15.11). Catalysed by pentalenic acid synthase: HEP81_00723, HEP81_07558.
* O-Phospho-L-serine => N-[(2S)-2-Amino-2-carboxyethyl]-L-glutamate. O-Phospho-L-serine + L-Glutamate <=> N-[(2S)-2-Amino-2-carboxyethyl]-L-glutamate + Orthophosphate (R11705, EC 2.5.1.140). Catalysed by N-(2-amino-2-carboxyethyl)-L-glutamate synthase: sbnA (HEP81_06638).

Compounds on the reference map, across all species:
ATP; Pyruvate; Acetyl-CoA; L-Glutamate; 2-Oxoglutarate; Oxaloacetate; L-Aspartate; FMN; L-Arginine; L-Serine; Phosphoenolpyruvate; L-Ornithine; L-Tyrosine; Malonyl-CoA; D-Fructose 6-phosphate; Nitrite; D-Glucose 6-phosphate; Anthranilate; Isopentenyl diphosphate; 3-Phospho-D-glycerate; Chorismate; Prephenate; D-Erythrose 4-phosphate; Geranylgeranyl diphosphate; L-Aspartate 4-semialdehyde; trans,trans-Farnesyl diphosphate; O-Acetyl-L-serine; O-Phospho-L-serine; 3-(4-Hydroxyphenyl)pyruvate; Puromycin; Pentalenene; Anthraniloyl-CoA; 3-Phosphonopyruvate; Phosphonoacetaldehyde; L-2,3-Diaminopropanoate; N(omega)-Hydroxyarginine; 2-Hydroxyethylphosphonate; (S)-2-Hydroxypropylphosphonate; Fosfomycin; 3'-Keto-3'-deoxy-ATP; 3'-Keto-3'-deoxy-AMP; 3'-Amino-3'-deoxy-AMP; N6,N6,O-Tridemethylpuromycin-5'-phosphate; N-Acetyl-N6,N6,O-tridemethylpuromycin-5'-phosphate; N-Acetyl-N6,O-didemethylpuromycin-5'-phosphate; N-Acetyl-O-demethylpuromycin-5'-phosphate; N-Acetyl-O-demethylpuromycin; N-Acetylpuromycin; Hydroxyurea; Cycloserine; Fumagillin; Aurachin D; 3-Amino-4-hydroxybenzoate; Kanosamine; Kanosamine 6-phosphate; Terpentetriene; Terpentedienyl diphosphate; Pentalen-13-al; Pentalenolactone F; Pentalenolactone D; 1-Deoxy-11-oxopentalenate; Neopentalenolactone D; 1-Deoxy-11beta-hydroxypentalenate; 1-Deoxypentalenate; Pentalenate; Pentalenolactone; O-Ureido-L-serine; O-Ureido-D-serine; 3-Dehydro-D-glucose 6-phosphate; L-Dihydroanticapsin; L-Anticapsin; Bacilysin; 3-[(4R)-4-Hydroxycyclohexa-1,5-dien-1-yl]-2-oxopropanoate; N3-Fumaroyl-L-2,3-diaminopropanoate; Dapdiamide A; Dapdiamide B; Dapdiamide C; 3-{[(2E)-4-Amino-4-oxobut-2-enoyl]amino}-L-alanine; 3-[(1E,4R)-4-Hydroxycyclohex-2-en-1-ylidene]-2-oxopropanoate; (3E)-3-[(1R,5R,6S)-5-Hydroxy-7-oxabicyclo[4.1.0]heptan-2-ylidene]-2-oxopropanoate; 3-[(1R,2S,5R,6S)-5-Hydroxy-7-oxabicyclo[4.1.0]heptan-2-yl]-2-oxopropanoate; Terpentecin; Aurachin B; 4-Hydroxy-2-methyl-3-oxo-4-[(2E,6E)-farnesyl]-3,4-dihydroquinoline 1-oxide; Aurachin C; N-[(2S)-2-Amino-2-carboxyethyl]-L-glutamate; 8-Amino-8-demethylriboflavin; Roseoflavin; 8-Demethyl-8-(methylamino)riboflavin; 8-Demethyl-8-formylriboflavin 5'-phosphate; 8-Carboxy-8-demethylriboflavin 5'-phosphate; 8-Amino-8-demethylriboflavin 5'-phosphate; 2-Methylquinolin-4-ol; Aurachin B epoxide; Aurachin A; Cytidine 5'-{[hydroxy(2-hydroxyethyl)phosphonoyl]phosphate}; Cytidine 5'-({hydroxy[(S)-2-hydroxypropyl]phosphonoyl}phosphate); (2S)-2-Nitrobutanedioate; Cremeomycin; 3-Amino-2-hydroxy-4-methoxybenzoate; 3-Amino-2,4-dihydroxybenzoate; (+)-exo-beta-Bergamotene; Fumagillol; 5-Dehydrofumagillol; 5-Dehydro-6-demethoxyfumagillol; 5-Dehydro-6-demethoxy-6-hydroxyfumagillol; Prefumagillin; Dodecapentaenoyl-[acyl-carrier protein]

The pathway described above: Biosynthesis of various antibiotics - Streptomyces griseofuscus
KEGG pathway sgf00998
Class: Metabolism > Biosynthesis of other secondary metabolites

Drugs:
* Puromycin (USAN)

Related pathways:
* Glycolysis / Gluconeogenesis; Citrate cycle (TCA cycle); Pentose phosphate pathway; Arginine biosynthesis; Alanine, aspartate and glutamate metabolism; Glycine, serine and threonine metabolism; Phenylalanine, tyrosine and tryptophan biosynthesis; Phosphonate and phosphinate metabolism; Terpenoid backbone biosynthesis
